DNA replication in Granulicella pectinivorans

Class: Genetic information processing. Proteins placed by automatic annotation (unreviewed entries).

Member: ribonucleoside-diphosphate reductase (EC 1.17.4.1). Genes: SAMN05421771_2922 (A0A1I6MLC8), SAMN05421771_2923 (A0A1I6MLL9)
  a 2'-deoxyribonucleoside 5'-diphosphate + [thioredoxin]-disulfide + H2O = a ribonucleoside 5'-diphosphate + [thioredoxin]-dithiol [RHEA:23252]
